# Starch and sucrose metabolism - Paraclostridium bifermentans
KEGG pathway pbif00500
Organism: Paraclostridium bifermentans (Prokaryotes > Bacteria > Clostridia > Paraclostridium)
The steps and any description are KEGG's general ones. This genome's genes are matched to them by orthology.
Only part of this genome's gene assignments is listed here.
Class: Metabolism > Carbohydrate metabolism

[Glycogen biosynthesis, glucose-1P => glycogen/starch (module M00854, complete in this genome)]
1) D-Glucose 1-phosphate => UDP-glucose. UTP + D-Glucose 1-phosphate <=> Diphosphate + UDP-glucose (R00289, EC 2.7.7.9). Catalysed by UTP--glucose-1-phosphate uridylyltransferase: galU (KXZ80_11975), galU (KXZ80_12060), galU (KXZ80_13525).
2) UDP-glucose => Amylose. Reaction R00292.
3) From the substrate of step 1: D-Glucose 1-phosphate => ADP-glucose. ATP + D-Glucose 1-phosphate <=> Diphosphate + ADP-glucose (R00948, EC 2.7.7.27). Catalysed by glucose-1-phosphate adenylyltransferase: glgD (KXZ80_15005), KXZ80_15010.
4) ADP-glucose => Amylose. ADP-glucose + Amylose <=> ADP + Amylose (R02421, EC 2.4.1.21). Catalysed by starch synthase: glgA (KXZ80_15000).
5) Amylose <=> Starch (R02110, EC 2.4.1.18). Catalysed by 1,4-alpha-glucan branching enzyme: glgB (KXZ80_15015).

[Glycogen degradation, glycogen => glucose-6P (module M00855, partly present)]
1) Starch => D-Glucose 1-phosphate. Starch + Orthophosphate <=> Amylose + D-Glucose 1-phosphate (R02111, EC 2.4.1.1). Catalysed by glycogen phosphorylase: KXZ80_14995.
2) D-Glucose 1-phosphate <=> D-Glucose 6-phosphate (R08639, EC 5.4.2.2). Catalysed by phosphoglucomutase: KXZ80_13510.

[Further reactions]
  D-Glucose => D-Glucose 6-phosphate. ATP + D-Glucose <=> ADP + D-Glucose 6-phosphate (R00299, EC 2.7.1.2). Catalysed by glucokinase: KXZ80_13315.
  D-Glucose 6-phosphate <=> D-Fructose 6-phosphate (R00771, EC 5.3.1.9). Catalysed by glucose-6-phosphate isomerase: KXZ80_01625.
  Cellobiose => D-Glucose. Cellobiose + H2O <=> 2 D-Glucose (R00306, EC 3.2.1.21). Catalysed by beta-glucosidase: KXZ80_09715.
  Cellobiose => 6-Phospho-beta-D-glucosyl-(1,4)-D-glucose. Protein N(pi)-phospho-L-histidine + Cellobiose <=> Protein histidine + 6-Phospho-beta-D-glucosyl-(1,4)-D-glucose (R11172, EC 2.7.1.205). Catalysed by cellobiose PTS system EIIA component: KXZ80_10260, KXZ80_10270; cellobiose PTS system EIIB component: KXZ80_10255.
  6-Phospho-beta-D-glucosyl-(1,4)-D-glucose => D-Glucose 6-phosphate + D-Glucose. 6-Phospho-beta-D-glucosyl-(1,4)-D-glucose + H2O <=> D-Glucose + D-Glucose 6-phosphate (R00839, EC 3.2.1.86). Catalysed by 6-phospho-beta-glucosidase: KXZ80_02750; 6-phospho-beta-glucosidase: KXZ80_03565.
  Cellodextrin => Cellobiose + D-Glucose. Cellodextrin + (n-2) H2O <=> (n-2) D-Glucose + Cellobiose (R02887, EC 3.2.1.21). Catalysed by beta-glucosidase: KXZ80_09715.
  Maltose => D-Glucose. Maltose + H2O <=> 2 D-Glucose (R00028, EC 3.2.1.20). Catalysed by alpha-glucosidase: KXZ80_05705.
  Maltose => Maltose 6'-phosphate. Protein N(pi)-phospho-L-histidine + Maltose <=> Protein histidine + Maltose 6'-phosphate (R04111, EC 2.7.1.208). Catalysed by maltose PTS system EIICB or EIICBA component: KXZ80_05695.
  Maltose 6'-phosphate => Maltose. Maltose 6'-phosphate + H2O <=> Maltose + Orthophosphate (R10486, EC 3.1.3.90). Catalysed by maltose 6'-phosphate phosphatase: KXZ80_05700.
  Sucrose => D-Glucose + D-Fructose. Sucrose + H2O <=> D-Fructose + D-Glucose (R00801, EC 3.2.1.20). Catalysed by alpha-glucosidase: KXZ80_05705.
  Sucrose => Sucrose 6-phosphate. Sucrose + Protein N(pi)-phospho-L-histidine <=> Sucrose 6-phosphate + Protein histidine (R00811, EC 2.7.1.211). Catalysed by sucrose PTS system EIIBCA or EIIBC component: KXZ80_11750.
  beta-D-Glucoside => D-Glucose. beta-D-Glucoside + H2O <=> D-Glucose + ROH (R03527, EC 3.2.1.21). Catalysed by beta-glucosidase: KXZ80_09715.

[Modules complete in this genome]
  Glycogen biosynthesis, glucose-1P => glycogen/starch (M00854)
